Pathway: Pantothenate and CoA biosynthesis - Methanocella paludicola
KEGG pathway mpd00770
Organism: Methanocella paludicola (Prokaryotes > Archaea > Methanobacteriota > Methanocella)
Genes are placed on KEGG's reference pathway by orthology. The organism may not use every step.
Class: Metabolism > Metabolism of cofactors and vitamins

Coenzyme A biosynthesis, archaea, 2-oxoisovalerate => 4-phosphopantoate => CoA (module M00914, partly present):
1) 3-Methyl-2-oxobutanoic acid => 2-Dehydropantoate. Reaction R01226. No gene is listed for this step.
2) 2-Dehydropantoate <=> (R)-Pantoate. (R)-Pantoate + NADP+ <=> 2-Dehydropantoate + NADPH + H+ (R02472, EC 1.1.1.169). Catalysed by 2-dehydropantoate 2-reductase: MCP_2660.
3) (R)-Pantoate => (R)-4-Phosphopantoate. ATP + (R)-Pantoate <=> ADP + (R)-4-Phosphopantoate (R09378, EC 2.7.1.169). Catalysed by pantoate kinase: MCP_2676.
4) (R)-4-Phosphopantoate => D-4'-Phosphopantothenate. ATP + (R)-4-Phosphopantoate + beta-Alanine <=> AMP + Diphosphate + D-4'-Phosphopantothenate (R09379, EC 6.3.2.36). Catalysed by 4-phosphopantoate---beta-alanine ligase: MCP_2267.
5) D-4'-Phosphopantothenate => (R)-4'-Phosphopantothenoyl-L-cysteine. CTP + D-4'-Phosphopantothenate + L-Cysteine <=> CMP + Diphosphate + (R)-4'-Phosphopantothenoyl-L-cysteine (R04231, EC 6.3.2.5). Catalysed by phosphopantothenoylcysteine decarboxylase / phosphopantothenate---cysteine ligase: dfp (MCP_2675).
6) (R)-4'-Phosphopantothenoyl-L-cysteine => Pantetheine 4'-phosphate. (R)-4'-Phosphopantothenoyl-L-cysteine <=> Pantetheine 4'-phosphate + CO2 (R03269, EC 4.1.1.36). Catalysed by phosphopantothenoylcysteine decarboxylase / phosphopantothenate---cysteine ligase: dfp.
7) Pantetheine 4'-phosphate <=> Dephospho-CoA. ATP + Pantetheine 4'-phosphate <=> Diphosphate + Dephospho-CoA (R03035, EC 2.7.7.3). Catalysed by pantetheine-phosphate adenylyltransferase: coaD (MCP_0031).
8) Dephospho-CoA => CoA. GTP + Dephospho-CoA <=> GDP + CoA (R12608, EC 2.7.1.237). Catalysed by GTP-dependent dephospho-CoA kinase: MCP_2673.

Further reactions:
L-Valine <=> 3-Methyl-2-oxobutanoic acid. L-Valine + 2-Oxoglutarate <=> 3-Methyl-2-oxobutanoic acid + L-Glutamate (R01214, EC 2.6.1.42). Catalysed by branched-chain amino acid aminotransferase: ilvE (MCP_2684).
L-Aspartate => beta-Alanine. L-Aspartate <=> beta-Alanine + CO2 (R00489, EC 4.1.1.11). Catalysed by tyrosine decarboxylase / aspartate 1-decarboxylase: mfnA (MCP_0399).
CoA + Apo-[acyl-carrier protein] => Acyl-carrier protein + Adenosine 3',5'-bisphosphate. CoA + Apo-[acyl-carrier protein] <=> Adenosine 3',5'-bisphosphate + Acyl-carrier protein (R01625, EC 2.7.8.-). Catalysed by 4'-phosphopantetheinyl transferase: MCP_0234.
Pyruvate => (S)-2-Acetolactate. (S)-2-Acetolactate + CO2 <=> 2 Pyruvate (R00226, EC 2.2.1.6). Catalysed by acetolactate synthase I/II/III large subunit: ilvB (MCP_2700); acetolactate synthase I/III small subunit: ilvN (MCP_2699).
(S)-2-Acetolactate => (R)-2,3-Dihydroxy-3-methylbutanoate. (R)-2,3-Dihydroxy-3-methylbutanoate + NADP+ <=> (S)-2-Acetolactate + NADPH + H+ (R04439, EC 1.1.1.86). Catalysed by ketol-acid reductoisomerase: ilvC (MCP_2585).
(R)-2,3-Dihydroxy-3-methylbutanoate => 3-Methyl-2-oxobutanoic acid. (R)-2,3-Dihydroxy-3-methylbutanoate <=> 3-Methyl-2-oxobutanoic acid + H2O (R04441, EC 4.2.1.9). Catalysed by dihydroxy-acid dehydratase: ilvD-1 (MCP_2473), ilvD-2 (MCP_2604).

Modules complete in this genome:
Valine/isoleucine biosynthesis, pyruvate => valine / 2-oxobutanoate => isoleucine (M00019)
